# Valine, leucine and isoleucine biosynthesis - Lentzea sp. JNUCC 0626
KEGG pathway lent00290
Organism: Lentzea sp. JNUCC 0626 (Prokaryotes > Bacteria > Actinomycetota > Lentzea)
Genes are placed on KEGG's reference pathway by orthology. The organism may not use every step.
Only part of this genome's gene assignments is listed here.
Class: Metabolism > Amino acid metabolism

[Reactions]
- Pyruvate => (S)-2-Acetolactate. (S)-2-Acetolactate + CO2 <=> 2 Pyruvate (R00226, EC 2.2.1.6). Catalysed by acetolactate synthase I/II/III large subunit: JNUCC0626_41400; acetolactate synthase I/III small subunit: ilvN (JNUCC0626_41405).
- 2-Oxobutanoate => (S)-2-Aceto-2-hydroxybutanoate. Pyruvate + 2-Oxobutanoate <=> (S)-2-Aceto-2-hydroxybutanoate + CO2 (R08648, EC 2.2.1.6). Catalysed by acetolactate synthase I/II/III large subunit: JNUCC0626_41400; acetolactate synthase I/III small subunit: ilvN.
- (R)-2-Methylmalate => 2-Methylmaleate. (R)-2-Methylmalate <=> 2-Methylmaleate + H2O (R03896, EC 4.2.1.35). Catalysed by 3-isopropylmalate/(R)-2-methylmalate dehydratase small subunit: leuD (JNUCC0626_41510).
- 2-Methylmaleate => D-erythro-3-Methylmalate. 2-Methylmaleate + H2O <=> D-erythro-3-Methylmalate (R03898, EC 4.2.1.35). Catalysed by 3-isopropylmalate/(R)-2-methylmalate dehydratase small subunit: leuD.
- alpha-Isopropylmalate <=> 2-Isopropylmaleate. alpha-Isopropylmalate <=> 2-Isopropylmaleate + H2O (R03968, EC 4.2.1.33). Catalysed by 3-isopropylmalate/(R)-2-methylmalate dehydratase small subunit: leuD.
- (2R,3S)-3-Isopropylmalate <=> 2-Isopropylmaleate. (2R,3S)-3-Isopropylmalate <=> 2-Isopropylmaleate + H2O (R04001, EC 4.2.1.33). Catalysed by 3-isopropylmalate/(R)-2-methylmalate dehydratase small subunit: leuD.

[Modules complete in this genome]
- Isoleucine biosynthesis, threonine => 2-oxobutanoate => isoleucine (M00570)
